A KEGG organism pathway
Organism: Pseudomonas wayambapalatensis (Prokaryotes > Bacteria > other Gammaproteobacteria > Pseudomonas)
Projected from a reference pathway through KEGG orthologs, so not all of it need apply to this organism.

[Reactions]
3-Oxo-OPC8-CoA => OPC6-CoA. OPC6-CoA + Acetyl-CoA <=> CoA + 3-Oxo-OPC8-CoA (R07891, EC 2.3.1.16). Catalysed by acetyl-CoA acyltransferase: fadA (HU734_009005).
3-Oxo-OPC6-CoA => OPC4-CoA. OPC4-CoA + Acetyl-CoA <=> CoA + 3-Oxo-OPC6-CoA (R07895, EC 2.3.1.16). Catalysed by acetyl-CoA acyltransferase: fadA.
3-Oxo-OPC4-CoA => (+)-7-Isojasmonic acid CoA. (+)-7-Isojasmonic acid CoA + Acetyl-CoA <=> CoA + 3-Oxo-OPC4-CoA (R07899, EC 2.3.1.16). Catalysed by acetyl-CoA acyltransferase: fadA.

Name of this pathway: alpha-Linolenic acid metabolism - Pseudomonas wayambapalatensis
KEGG pathway pwy00592
Class: Metabolism > Lipid metabolism
